UMP biosynthesis via de novo pathway in Georgenia yuyongxinii

Class: Pyrimidine metabolism. Proteins placed by automatic annotation (unreviewed entries).

Sub-pathway: (S)-dihydroorotate from bicarbonate
Step 1 of 3: carbamoyl-phosphate synthase (glutamine-hydrolyzing) (EC 6.3.5.5); glutaminase (EC 3.5.1.2). Genes: carA (FJ693_03475, A0A552WWW9)
  hydrogencarbonate + L-glutamine + 2 ATP + H2O = carbamoyl phosphate + L-glutamate + 2 ADP + phosphate + 2 H(+) [RHEA:18633]
  L-glutamine + H2O = L-glutamate + NH4(+) [RHEA:15889]
Step 1 of 3: carbamoyl-phosphate synthase (glutamine-hydrolyzing) (EC 6.3.5.5); carbamoyl-phosphate synthase (ammonia) (EC 6.3.4.16). Genes: carB (FJ693_03480, A0A552WVH8)
  hydrogencarbonate + L-glutamine + 2 ATP + H2O = carbamoyl phosphate + L-glutamate + 2 ADP + phosphate + 2 H(+) [RHEA:18633]
  hydrogencarbonate + NH4(+) + 2 ATP = carbamoyl phosphate + 2 ADP + phosphate + 2 H(+) [RHEA:18029]
Step 2 of 3: aspartate carbamoyltransferase (EC 2.1.3.2). Genes: pyrB (FJ693_03465, A0A552WVC8)
  carbamoyl phosphate + L-aspartate = N-carbamoyl-L-aspartate + phosphate + H(+) [RHEA:20013]
Step 3 of 3: dihydroorotase (EC 3.5.2.3). Genes: pyrC (FJ693_03470, A0A552WVF9)
  (S)-dihydroorotate + H2O = N-carbamoyl-L-aspartate + H(+) [RHEA:24296]

Sub-pathway: orotate from (S)-dihydroorotate (quinone route)
Step 1 of 1: dihydroorotate dehydrogenase (quinone) (EC 1.3.5.2). Genes: FJ693_18100 (A0A552WKQ5)
  (S)-dihydroorotate + a quinone = orotate + a quinol [RHEA:30187]

Sub-pathway: UMP from orotate
Step 1 of 2: orotate phosphoribosyltransferase (EC 2.4.2.10). Genes: pyrE (FJ693_16925, A0A552WLH8)
  orotidine 5'-phosphate + diphosphate = orotate + 5-phospho-alpha-D-ribose 1-diphosphate [RHEA:10380]
Step 2 of 2: orotidine-5'-phosphate decarboxylase (EC 4.1.1.23). Genes: pyrF (FJ693_03485, A0A552WWC5)
  orotidine 5'-phosphate + H(+) = UMP + CO2 [RHEA:11596]
